Aminoacyl-tRNA biosynthesis - Magnetospirillum gryphiswaldense MSR-1
KEGG pathway mgry00970
Organism: Magnetospirillum gryphiswaldense MSR-1 (Prokaryotes > Bacteria > Alphaproteobacteria > Magnetospirillum)
Projected from a reference pathway through KEGG orthologs, so not all of it need apply to this organism.
Class: Genetic Information Processing > Translation

Reactions:
L-Tyrosine => L-Tyrosyl-tRNA(Tyr). ATP + L-Tyrosine + tRNA(Tyr) <=> AMP + Diphosphate + L-Tyrosyl-tRNA(Tyr) (R02918, EC 6.1.1.1). Catalysed by tyrosyl-tRNA synthetase: tyrS (MSR1_13690).
L-Alanine => L-Alanyl-tRNA. ATP + L-Alanine + tRNA(Ala) <=> AMP + Diphosphate + L-Alanyl-tRNA (R03038, EC 6.1.1.7). Catalysed by alanyl-tRNA synthetase: alaS (MSR1_25480).
L-Arginine => L-Arginyl-tRNA(Arg). ATP + L-Arginine + tRNA(Arg) <=> AMP + Diphosphate + L-Arginyl-tRNA(Arg) (R03646, EC 6.1.1.19). Catalysed by arginyl-tRNA synthetase: argS (MSR1_12240).
L-Asparaginyl-tRNA(Asn) => L-Aspartyl-tRNA(Asn). L-Asparaginyl-tRNA(Asn) + L-Glutamate + Orthophosphate + ADP <=> L-Aspartyl-tRNA(Asn) + L-Glutamine + ATP + H2O (R04212, EC 6.3.5.6). Catalysed by aspartyl-tRNA(Asn)/glutamyl-tRNA(Gln) amidotransferase subunit A: gatA (MSR1_37970); aspartyl-tRNA(Asn)/glutamyl-tRNA(Gln) amidotransferase subunit B: gatB (MSR1_37960); aspartyl-tRNA(Asn)/glutamyl-tRNA(Gln) amidotransferase subunit C: gatC (MSR1_37980).
L-Cysteine => L-Cysteinyl-tRNA(Cys). ATP + L-Cysteine + tRNA(Cys) <=> AMP + Diphosphate + L-Cysteinyl-tRNA(Cys) (R03650, EC 6.1.1.16). Catalysed by cysteinyl-tRNA synthetase: cysS (MSR1_17220); cysteinyl-tRNA synthetase, unknown class: MSR1_04640.
Glutaminyl-tRNA => L-Glutamyl-tRNA(Gln). Glutaminyl-tRNA + L-Glutamate + Orthophosphate + ADP <=> L-Glutamyl-tRNA(Gln) + L-Glutamine + ATP + H2O (R03905, EC 6.3.5.7). Catalysed by aspartyl-tRNA(Asn)/glutamyl-tRNA(Gln) amidotransferase subunit A: gatA; aspartyl-tRNA(Asn)/glutamyl-tRNA(Gln) amidotransferase subunit B: gatB; aspartyl-tRNA(Asn)/glutamyl-tRNA(Gln) amidotransferase subunit C: gatC.
Glycine => Glycyl-tRNA(Gly). ATP + Glycine + tRNA(Gly) <=> AMP + Diphosphate + Glycyl-tRNA(Gly) (R03654, EC 6.1.1.14). Catalysed by glycyl-tRNA synthetase alpha chain: glyQ (MSR1_39450); glycyl-tRNA synthetase beta chain: glyS (MSR1_39460).
L-Histidine => L-Histidyl-tRNA(His). ATP + L-Histidine + tRNA(His) <=> AMP + Diphosphate + L-Histidyl-tRNA(His) (R03655, EC 6.1.1.21). Catalysed by histidyl-tRNA synthetase: hisS (MSR1_26650).
L-Isoleucine => L-Isoleucyl-tRNA(Ile). ATP + L-Isoleucine + tRNA(Ile) <=> AMP + Diphosphate + L-Isoleucyl-tRNA(Ile) (R03656, EC 6.1.1.5). Catalysed by isoleucyl-tRNA synthetase: ileS (MSR1_35920).
L-Leucine => L-Leucyl-tRNA. ATP + L-Leucine + tRNA(Leu) <=> AMP + Diphosphate + L-Leucyl-tRNA (R03657, EC 6.1.1.4). Catalysed by leucyl-tRNA synthetase: leuS (MSR1_31820).
L-Lysine => L-Lysyl-tRNA. ATP + L-Lysine + tRNA(Lys) <=> AMP + Diphosphate + L-Lysyl-tRNA (R03658, EC 6.1.1.6). Catalysed by lysyl-tRNA synthetase, class I: lysS (MSR1_01700).
L-Methionine => L-Methionyl-tRNA. ATP + L-Methionine + tRNA(Met) <=> AMP + Diphosphate + L-Methionyl-tRNA (R03659, EC 6.1.1.10). Catalysed by methionyl-tRNA synthetase: metG (MSR1_11370).
L-Methionyl-tRNA + 10-Formyltetrahydrofolate <=> Tetrahydrofolate + N-Formylmethionyl-tRNA (R03940, EC 2.1.2.9). Catalysed by methionyl-tRNA formyltransferase: fmt_2 (MSR1_34740), fmt_1 (MSR1_22850).
L-Phenylalanine => L-Phenylalanyl-tRNA(Phe). ATP + L-Phenylalanine + tRNA(Phe) <=> AMP + Diphosphate + L-Phenylalanyl-tRNA(Phe) (R03660, EC 6.1.1.20). Catalysed by phenylalanyl-tRNA synthetase alpha chain: pheS (MSR1_28120); phenylalanyl-tRNA synthetase beta chain: pheT (MSR1_28130).
L-Proline => L-Prolyl-tRNA(Pro). ATP + L-Proline + tRNA(Pro) <=> AMP + Diphosphate + L-Prolyl-tRNA(Pro) (R03661, EC 6.1.1.15). Catalysed by prolyl-tRNA synthetase: proS (MSR1_11580).
L-Serine => L-Seryl-tRNA(Ser). ATP + L-Serine + tRNA(Ser) <=> AMP + Diphosphate + L-Seryl-tRNA(Ser) (R03662, EC 6.1.1.11). Catalysed by seryl-tRNA synthetase: serS (MSR1_12150).
L-Threonine => L-Threonyl-tRNA(Thr). ATP + L-Threonine + tRNA(Thr) <=> AMP + Diphosphate + L-Threonyl-tRNA(Thr) (R03663, EC 6.1.1.3). Catalysed by threonyl-tRNA synthetase: thrS (MSR1_28330).
L-Tryptophan => L-Tryptophanyl-tRNA(Trp). ATP + L-Tryptophan + tRNA(Trp) <=> AMP + Diphosphate + L-Tryptophanyl-tRNA(Trp) (R03664, EC 6.1.1.2). Catalysed by tryptophanyl-tRNA synthetase: trpS (MSR1_29340).
L-Valine => L-Valyl-tRNA(Val). ATP + L-Valine + tRNA(Val) <=> AMP + Diphosphate + L-Valyl-tRNA(Val) (R03665, EC 6.1.1.9). Catalysed by valyl-tRNA synthetase: valS (MSR1_11850).
L-Aspartate => L-Aspartyl-tRNA(Asp). tRNA(Asp) + L-Aspartate + ATP <=> L-Aspartyl-tRNA(Asp) + Diphosphate + AMP (R05577, EC 6.1.1.12). Catalysed by aspartyl-tRNA synthetase: aspS (MSR1_18110).
L-Glutamate => L-Glutamyl-tRNA(Glu). tRNA(Glu) + L-Glutamate + ATP <=> L-Glutamyl-tRNA(Glu) + Diphosphate + AMP (R05578, EC 6.1.1.17). Catalysed by glutamyl-tRNA synthetase: gltX_1 (MSR1_09230), gltX1 (MSR1_17230).
L-Serine => L-Seryl-tRNA(Sec). ATP + L-Serine + tRNA(Sec) <=> AMP + Diphosphate + L-Seryl-tRNA(Sec) (R08218, EC 6.1.1.11). Catalysed by seryl-tRNA synthetase: serS.

Other genes on the map:
MSR1_37020: tRNA-Ala [K14218]
MSR1_02550: tRNA-Ala [K14218]
MSR1_26550: tRNA-Ala [K14218]
MSR1_25900: tRNA-Ala [K14218]
MSR1_05890: tRNA-Arg [K14219]
MSR1_38510: tRNA-Arg [K14219]
MSR1_29110: tRNA-Arg [K14219]
MSR1_21430: tRNA-Arg [K14219]
MSR1_11900: tRNA-Asn [K14220]
MSR1_09390: tRNA-Asp [K14221]
MSR1_02490: tRNA-Asp [K14221]
MSR1_11890: tRNA-Cys [K14222]
MSR1_33110: tRNA-Gln [K14223]
MSR1_24010: tRNA-Gln [K14223]
MSR1_23680: tRNA-Glu [K14224]
MSR1_06300: tRNA-Glu [K14224]
MSR1_30700: tRNA-Gly [K14225]
MSR1_00340: tRNA-Gly [K14225]
MSR1_23950: tRNA-Gly [K14225]
MSR1_01520: tRNA-His [K14226]
MSR1_02540: tRNA-Ile [K14227]
MSR1_26560: tRNA-Ile [K14227]
MSR1_36300: tRNA-Leu [K14228]
MSR1_09320: tRNA-Leu [K14228]
MSR1_35130: tRNA-Leu [K14228]
MSR1_34270: tRNA-Leu [K14228]
MSR1_38570: tRNA-Ser [K14228]
MSR1_38500: tRNA-Lys [K14229]
MSR1_12560: tRNA-Lys [K14229]
MSR1_02580: tRNA-Met [K14230]
MSR1_08920: tRNA-Met [K14230]
MSR1_26520: tRNA-Met [K14230]
MSR1_33280: tRNA-Met [K14230]
MSR1_18310: tRNA-Phe [K14231]
MSR1_20510: tRNA-Pro [K14232]
MSR1_11040: tRNA-Pro [K14232]
MSR1_21450: tRNA-Pro [K14232]
MSR1_11450: tRNA-Ser [K14233]
MSR1_37890: tRNA-Ser [K14233]
MSR1_28190: tRNA-Ser [K14233]
MSR1_28310: tRNA-Ser [K14233]
MSR1_00310: tRNA-Thr [K14234]
MSR1_01650: tRNA-Thr [K14234]
MSR1_18810: tRNA-Thr [K14234]
MSR1_00360: tRNA-Trp [K14235]
MSR1_00330: tRNA-Tyr [K14236]
MSR1_06920: tRNA-Val [K14237]
MSR1_09380: tRNA-Val [K14237]
MSR1_07340: tRNA-Val [K14237]
